Alanine and Aspartate Metabolism in Algoriphagus resistens NH1
Subsystem of EMBL GEMs Algoriphagus resistens NH1, a genome-scale metabolic model of Algoriphagus resistens NH1. It holds 6 reactions and 10 genes.
The model file names no subsystems; reactions are grouped by the subsystem or pathway that their identifiers have in BiGG, VMH, KEGG or MetaCyc, so a group may be only a fragment of its pathway.

1. Alanine racemase, EC 5.1.1.1
   L-Alanine <=> D-Alanine  (cytosol)
   Genes: WP_057937058.1

2. D-Amino acid dehydrogenase, EC 1.4.99.1
   D-Alanine + FAD + H2O => FADH2 + Ammonium + Pyruvate  (cytosol)
   Genes: WP_057939010.1

3. L-alanine transaminase, EC 2.6.1.2
   2-Oxoglutarate + L-Alanine <=> L-Glutamate + Pyruvate  (cytosol)
   Genes: WP_057936345.1 or WP_057938351.1

4. Aspartate transaminase, EC 2.6.1.1
   2-Oxoglutarate + L-Aspartate <=> L-Glutamate + Oxaloacetate  (cytosol)
   Genes: WP_057936345.1 or WP_057936567.1 or WP_057937623.1 or WP_057938351.1 or WP_057939992.1

5. L-asparaginase, EC 3.5.1.38
   L-Asparagine + H2O => L-Aspartate + Ammonium  (cytosol)
   Genes: WP_057939211.1 or WP_057939394.1

6. Asparagine synthase (glutamine-hydrolysing), EC 6.3.5.4
   L-Aspartate + ATP + L-Glutamine + H2O => AMP + L-Asparagine + L-Glutamate + H+ + Diphosphate  (cytosol)
   Genes: WP_057936898.1